# Bacterial secretion system - Aeromonas rivipollensis
KEGG pathway arv03070
Organism: Aeromonas rivipollensis (Prokaryotes > Bacteria > other Gammaproteobacteria > Aeromonas)
Projected from a reference pathway through KEGG orthologs, so not all of it need apply to this organism.
Class: Environmental Information Processing > Membrane transport

## Genes
- C7N77_01905: outer membrane channel protein TolC [K12340]
- gspD (C7N77_06955): type II secretion system protein GspD [K02453]
- gspC (C7N77_06950): type II secretion system protein GspC [K02452]
- gspF (C7N77_06965): type II secretion system protein GspF [K02455]
- gspG (C7N77_06970): type II secretion system protein GspG [K02456]
- gspH (C7N77_06975): type II secretion system protein GspH [K02457]
- gspI (C7N77_06980): type II secretion system protein GspI [K02458]
- gspJ (C7N77_06985): type II secretion system protein GspJ [K02459]
- C7N77_06990: type II secretion protein K [K02460]
- gspL (C7N77_06995): type II secretion system protein GspL [K02461]
- C7N77_07000: type II secretion system protein M [K02462]
- gspE (C7N77_06960): type II secretion system protein GspE [K02454; EC 7.4.2.8]
- secD (C7N77_16490): protein translocase subunit SecD [K03072]
- secD (C7N77_12620): protein translocase subunit SecD [K03072]
- secF (C7N77_12625): protein translocase subunit SecF [K03074]
- secF (C7N77_16485): protein translocase subunit SecF [K03074]
- C7N77_05585: preprotein translocase subunit SecE [K03073]
- C7N77_19820: preprotein translocase subunit SecG [K03075]
- C7N77_02915: preprotein translocase subunit SecY [K03076]
- C7N77_12615: preprotein translocase subunit YajC [K03210]
- C7N77_04145: membrane protein insertase YidC [K03217]
- C7N77_06365: preprotein translocase subunit SecA [K03070; EC 7.4.2.8]
- C7N77_02685: signal recognition particle-docking protein FtsY [K03110]
- C7N77_03080: protein-export chaperone SecB [K03071]
- C7N77_01195: signal recognition particle protein [K03106; EC 3.6.5.4]
- C7N77_04380: twin-arginine translocase subunit TatA [K03116]
- C7N77_02740: twin-arginine translocase TatA/TatE family subunit [K03116]
- C7N77_04385: twin-arginine translocase subunit TatB [K03117]
- tatC (C7N77_04390): twin-arginine translocase subunit TatC [K03118]
